Organism: Candidatus Saccharimonadaceae bacterium ML1, genome GCA_030253535.1 (Other_Bacteria); 10 of 21 orthologous groups of one pathway present.

- TufA, Translation elongation factor EF-Tu, a GTPase (COG0050): SEML1_0477 (WIO46098.1, 394 aa)
- Pth, Peptidyl-tRNA hydrolase (COG0193; EC 3.1.1.29): SEML1_0303 (WIO45933.1, 187 aa)
  an N-acyl-L-alpha-aminoacyl-tRNA + H2O = an N-acyl-L-amino acid + a tRNA + H(+)
- PrfA, Protein chain release factor RF1 (COG0216): SEML1_0190 (WIO45820.1, 355 aa)
- Efp, Translation elongation factor P (EF-P)/translation initiation factor 5A (eIF-5A) (COG0231): SEML1_0100 (WIO45740.1, 186 aa)
- Tsf, Translation elongation factor EF-Ts (COG0264): SEML1_0203 (WIO45833.1, 198 aa)
- InfC, Translation initiation factor IF-3 (COG0290): SEML1_0137 (WIO45773.1, 140 aa)
- InfA, Translation initiation factor IF-1 (COG0361): SEML1_0452 (WIO46073.1, 74 aa)
- FusA, Translation elongation factor EF-G, a GTPase (COG0480): SEML1_0485 (WIO46106.1, 695 aa)
- InfB, Translation initiation factor IF-2, a GTPase (COG0532): SEML1_0160 (WIO45790.1, 590 aa)
- PrfB, Protein chain release factor PrfB (COG1186): SEML1_0232 (WIO45862.1, 360 aa)
Not found in this genome: SUI1 (COG0023), SUI2 (COG1093), GCD2 (COG1184), eRF1 (COG1503), GCD7 (COG1601), TIF6 (COG1976), EFB1 (COG2092), SelB (COG3276), PrfC (COG4108), TEF1 (COG5256), GCD11 (COG5257)

Pathway or system: Translation factors.
